Glycogen metabolism in Edolisoma coerulescens

Class: Glycan biosynthesis. Proteins placed by automatic annotation (unreviewed entries).

Other members. Genes: Phkb (EDOCOE_R03526, A0A7K9N320)
